MapMan bin: Protein homeostasis > ubiquitin-proteasome system > ubiquitin-fold protein deconjugation > ubiquitin deconjugation > OTU deubiquitinase activities > deubiquitinase (OTU2)
Species: Tripterygium wilfordii
Database: MapMan bin assignment (PLAZA 5.0)
Identifier: 19.2.3.1.2.2
Parent bin: Protein homeostasis > ubiquitin-proteasome system > ubiquitin-fold protein deconjugation > ubiquitin deconjugation > OTU deubiquitinase activities

Genes assigned to this bin (2):
- TWI38G1854
- TWI39G1048
